Oxidative phosphorylation in Macaca fascicularis

Class: Energy metabolism. Proteins placed by automatic annotation (unreviewed entries).

Member: cytochrome-c oxidase (EC 7.1.1.9). Genes: ENSMFAG00000060073.1 (C3W4Y7), Q49NH4, COX1 (U3N1W4)
  4 Fe(II)-[cytochrome c] + O2 + 8 H(+)(in) = 4 Fe(III)-[cytochrome c] + 2 H2O + 4 H(+)(out) [RHEA:11436]
Other members. Genes: ENSMFAG00000002971.2 (G7Q335), I7G9X5, Q25QC0, Q4R6P0, A0A158SIQ0, ENSMFAG00000040527.2 (A0A2K5TKU3), ENSMFAG00000029870.2 (A0A2K5U5R4), ENSMFAG00000050069.1 (A0A2K5VW75), ENSMFAG00000034477.2 (A0A2K5WGK0), ENSMFAG00000058702.1 (A0A7N9CTJ1), ENSMFAG00000064730.1 (A0A7N9DET8)
